MapMan bin: DNA damage response > nonhomologous end-joining (NHEJ) repair
Species: Cardamine hirsuta
Database: MapMan bin assignment (PLAZA 5.0)
Identifier: 14.4
Parent bin: DNA damage response
Child terms with annotated genes: DNA damage response > nonhomologous end-joining (NHEJ) repair > Ku70-Ku80 helicase complex (2); DNA damage response > nonhomologous end-joining (NHEJ) repair > KU-helicase-associated DNA exonuclease (WEX) (1); DNA damage response > nonhomologous end-joining (NHEJ) repair > LIG4-XRCC4 ligase complex (2); DNA damage response > nonhomologous end-joining (NHEJ) repair > protein ADP-ribosyltransferase (PARP3) (1); DNA damage response > nonhomologous end-joining (NHEJ) repair > DNA ligase (LIG6) (1)

DNA damage response > nonhomologous end-joining (NHEJ) repair > Ku70-Ku80 helicase complex (2):
- CARHR017480
- CARHR037700

DNA damage response > nonhomologous end-joining (NHEJ) repair > KU-helicase-associated DNA exonuclease (WEX) (1):
CARHR219770

DNA damage response > nonhomologous end-joining (NHEJ) repair > LIG4-XRCC4 ligase complex (2):
CARHR099010, CARHR270950

DNA damage response > nonhomologous end-joining (NHEJ) repair > protein ADP-ribosyltransferase (PARP3) (1):
- CARHR191060

DNA damage response > nonhomologous end-joining (NHEJ) repair > DNA ligase (LIG6) (1):
CARHR058830
